One subsystem of EMBL GEMs Deinococcus apachensis DSM 19763, a genome-scale metabolic model of Deinococcus apachensis DSM 19763: 5 reactions and 6 genes.
The model file names no subsystems; reactions are grouped by the subsystem or pathway that their identifiers have in BiGG, VMH, KEGG or MetaCyc, so a group may be only a fragment of its pathway.

1. Hydroxyacylglutathione hydrolase, EC 3.1.2.6
   H2O + (R)-S-Lactoylglutathione => Reduced glutathione + H+ + D-Lactate  (cytosol)
   Genes: WP_019587423.1 or WP_026332646.1

2. Lacaldehyde reductase (R-propane-1,2-diol forming), EC 1.1.1.77
   H+ + D-Lactaldehyde + NADH <=> (R)-Propane-1,2-diol + NAD+  (cytosol)

3. Methylglyoxal synthase, EC 4.2.3.3
   Dihydroxyacetone phosphate => Methylglyoxal + Phosphate  (cytosol)
   Genes: WP_019587596.1 or WP_083939143.1 (can also be spontaneous)

4. Aldose reductase (methylglyoxal), EC 1.1.1.-
   H+ + Methylglyoxal + NADPH => Acetol + NADP+  (cytosol)
   Genes: WP_019586636.1 or WP_019587301.1

5. L-Lactaldehyde:NADP+ 1-oxidoreductase, EC 1.2.1.49
   H+ + Methylglyoxal + NADPH => L-Lactaldehyde + NADP+  (cytosol)

Genes: WP_019586636.1, WP_019587301.1, WP_019587423.1, WP_026332646.1, WP_019587596.1, WP_083939143.1

Subsystem: Methylglyoxal Metabolism